Organism: Lathyrus oleraceus. Proteins placed by automatic annotation (unreviewed entries).

Other members. Genes: A3DSX1, A3DSX2, J9XY27, SUT1 (Q9XHL6), SUT2 (A0A1U9X406), SUT5 (A0A1U9X410)

Pathway: sucrose metabolism (glycan biosynthesis) in Lathyrus oleraceus.
